L-isoleucine biosynthesis in Paraglaciecola psychrophila 170

Class: Amino-acid biosynthesis. Proteins placed by automatic annotation (unreviewed entries).

Sub-pathway: 2-oxobutanoate from L-threonine
Step 1 of 1: threonine ammonia-lyase (EC 4.3.1.19). Genes: ilvA (C427_0049, K7A475)
  L-threonine = 2-oxobutanoate + NH4(+) [RHEA:22108]

Sub-pathway: L-isoleucine from 2-oxobutanoate
Step 1 of 4: acetolactate synthase (EC 2.2.1.6). Genes: C427_4475 (K6Z222), C427_4474 (K7AV68)
  2 pyruvate + H(+) = (2S)-2-acetolactate + CO2 [RHEA:25249]
Step 2 of 4: ketol-acid reductoisomerase (NADP(+)) (EC 1.1.1.86); ketol-acid reductoisomerase [NAD(P)(+)] (EC 1.1.1.383). Genes: ilvC (C427_0044, K7A469)
  (2R)-2,3-dihydroxy-3-methylbutanoate + NADP(+) = (2S)-2-acetolactate + NADPH + H(+) [RHEA:22068]
  (2R,3R)-2,3-dihydroxy-3-methylpentanoate + NADP(+) = (S)-2-ethyl-2-hydroxy-3-oxobutanoate + NADPH + H(+) [RHEA:13493]
Step 3 of 4: dihydroxy-acid dehydratase (EC 4.2.1.9). Genes: ilvD (C427_1785, K7A9A5)
  (2R,3R)-2,3-dihydroxy-3-methylpentanoate = (S)-3-methyl-2-oxopentanoate + H2O [RHEA:27694]
  (2R)-2,3-dihydroxy-3-methylbutanoate = 3-methyl-2-oxobutanoate + H2O [RHEA:24809]
